Protein biosynthesis > translation elongation > eEF1 aminoacyl-tRNA binding factor activity > eEF1B eEF1A-GDP-recycling complex
Marchantia polymorpha, MapMan bin assignment (PLAZA 5.0)

Identifier: 17.5.1.2
Parent bin: Protein biosynthesis > translation elongation > eEF1 aminoacyl-tRNA binding factor activity
Child terms with annotated genes: Protein biosynthesis > translation elongation > eEF1 aminoacyl-tRNA binding factor activity > eEF1B eEF1A-GDP-recycling complex > component eEF1B-beta/-delta (2); Protein biosynthesis > translation elongation > eEF1 aminoacyl-tRNA binding factor activity > eEF1B eEF1A-GDP-recycling complex > component eEF1B-gamma (1)

Protein biosynthesis > translation elongation > eEF1 aminoacyl-tRNA binding factor activity > eEF1B eEF1A-GDP-recycling complex > component eEF1B-beta/-delta (2):
- Mapoly0007s0234
- Mapoly0064s0033

Protein biosynthesis > translation elongation > eEF1 aminoacyl-tRNA binding factor activity > eEF1B eEF1A-GDP-recycling complex > component eEF1B-gamma (1):
Mapoly0062s0115
